Protein biosynthesis > organelle machinery > plastidial ribosome > plastidial ribosome-associated proteins > ribosome biogenesis factor (RBF1)
Salvia bowleyana, MapMan bin assignment (PLAZA 5.0)

Identifier: 17.7.2.3.6
Parent bin: Protein biosynthesis > organelle machinery > plastidial ribosome > plastidial ribosome-associated proteins

Genes assigned to this bin (1):
- SalBow6G4654
